A KEGG organism pathway
Organism: Permianibacter aggregans (Prokaryotes > Bacteria > other Gammaproteobacteria > Permianibacter)
The steps and any description are KEGG's general ones. This genome's genes are matched to them by orthology.

Reaction sequence 1 (genes listed for only part of it):
1) GTP => Formamidopyrimidine nucleoside triphosphate. GTP + H2O <=> Formamidopyrimidine nucleoside triphosphate (R00428, EC 3.5.4.16). Catalysed by GTP cyclohydrolase IA: folE (E2H98_02250).
2) Formamidopyrimidine nucleoside triphosphate => 2,5-Diaminopyrimidine nucleoside triphosphate. Formamidopyrimidine nucleoside triphosphate + H2O <=> 2,5-Diaminopyrimidine nucleoside triphosphate + Formate (R05046, EC 3.5.4.16). Catalysed by GTP cyclohydrolase IA: folE.
3) 2,5-Diaminopyrimidine nucleoside triphosphate <=> 2,5-Diamino-6-(5'-triphosphoryl-3',4'-trihydroxy-2'-oxopentyl)-amino-4-oxopyrimidine (R05048, EC 3.5.4.16). Catalysed by GTP cyclohydrolase IA: folE.
4) 2,5-Diamino-6-(5'-triphosphoryl-3',4'-trihydroxy-2'-oxopentyl)-amino-4-oxopyrimidine => 7,8-Dihydroneopterin 3'-triphosphate. 7,8-Dihydroneopterin 3'-triphosphate + H2O <=> 2,5-Diamino-6-(5'-triphosphoryl-3',4'-trihydroxy-2'-oxopentyl)-amino-4-oxopyrimidine (R04639, EC 3.5.4.16). Catalysed by GTP cyclohydrolase IA: folE.
5) 7,8-Dihydroneopterin 3'-triphosphate => Dihydroneopterin phosphate. Reaction R04638. No gene is listed for this step.
6) Dihydroneopterin phosphate => 7,8-Dihydroneopterin. Reaction R04621. No gene is listed for this step.
- Alternative to steps 5-6: 7,8-Dihydroneopterin 3'-triphosphate => 7,8-Dihydroneopterin. 7,8-Dihydroneopterin 3'-triphosphate + 3 H2O <=> 7,8-Dihydroneopterin + 3 Orthophosphate (R04620, EC 3.1.3.1). Catalysed by alkaline phosphatase: E2H98_05945.
7) 7,8-Dihydroneopterin => 6-(Hydroxymethyl)-7,8-dihydropterin. 7,8-Dihydroneopterin <=> Glycolaldehyde + 6-(Hydroxymethyl)-7,8-dihydropterin (R03504, EC 4.1.2.25). Catalysed by 7,8-dihydroneopterin aldolase/epimerase/oxygenase: folB (E2H98_07060).
8) 6-(Hydroxymethyl)-7,8-dihydropterin => 6-Hydroxymethyl-7,8-dihydropterin diphosphate. ATP + 6-(Hydroxymethyl)-7,8-dihydropterin <=> AMP + 6-Hydroxymethyl-7,8-dihydropterin diphosphate (R03503, EC 2.7.6.3). Catalysed by 2-amino-4-hydroxy-6-hydroxymethyldihydropteridine diphosphokinase: folK (E2H98_07055), folK (E2H98_13610).
9) From the product of step 7: 6-(Hydroxymethyl)-7,8-dihydropterin => Dihydropteroate. 6-(Hydroxymethyl)-7,8-dihydropterin + 4-Aminobenzoate <=> Dihydropteroate + H2O (R03066, EC 2.5.1.15). Catalysed by dihydropteroate synthase: folP (E2H98_13185).
10) From the product of step 8: 6-Hydroxymethyl-7,8-dihydropterin diphosphate => Dihydropteroate. 6-Hydroxymethyl-7,8-dihydropterin diphosphate + 4-Aminobenzoate <=> Diphosphate + Dihydropteroate (R03067, EC 2.5.1.15). Catalysed by dihydropteroate synthase: folP.
11) Dihydropteroate => Dihydrofolate. ATP + Dihydropteroate + L-Glutamate <=> ADP + Orthophosphate + Dihydrofolate (R02237, EC 6.3.2.12, 6.3.2.17). Catalysed by dihydrofolate synthase / folylpolyglutamate synthase: E2H98_02125.
12) Dihydrofolate <=> Tetrahydrofolate. Tetrahydrofolate + NAD+ <=> Dihydrofolate + NADH + H+ (R00936, EC 1.5.1.3). Catalysed by dihydrofolate reductase: folA (E2H98_12670); dihydromonapterin reductase / dihydrofolate reductase: E2H98_07050. Alternatively: Tetrahydrofolate + NADP+ <=> Dihydrofolate + NADPH + H+ (R00939, EC 1.5.1.3). Catalysed by dihydrofolate reductase: folA; dihydromonapterin reductase / dihydrofolate reductase: E2H98_07050.

Reaction sequence 2 (genes listed for only part of it):
1) GTP => Formamidopyrimidine nucleoside triphosphate. Reaction R00428 (folE), as in step 1 of reaction sequence 1.
2) Formamidopyrimidine nucleoside triphosphate => 2,5-Diaminopyrimidine nucleoside triphosphate. Reaction R05046 (folE), as in step 2 of reaction sequence 1.
3) 2,5-Diaminopyrimidine nucleoside triphosphate => 2,5-Diamino-6-(5'-triphosphoryl-3',4'-trihydroxy-2'-oxopentyl)-amino-4-oxopyrimidine. Reaction R05048 (folE), as in step 3 of reaction sequence 1.
4) 2,5-Diamino-6-(5'-triphosphoryl-3',4'-trihydroxy-2'-oxopentyl)-amino-4-oxopyrimidine => 7,8-Dihydroneopterin 3'-triphosphate. Reaction R04639 (folE), as in step 4 of reaction sequence 1.
5) 7,8-Dihydroneopterin 3'-triphosphate => 6-Carboxy-5,6,7,8-tetrahydropterin. Reaction R09959. No gene is listed for this step.
6) 6-Carboxy-5,6,7,8-tetrahydropterin => 7-Carboxy-7-carbaguanine. 6-Carboxy-5,6,7,8-tetrahydropterin <=> 7-Carboxy-7-carbaguanine + Ammonia (R10002, EC 4.3.99.3). Catalysed by 7-carboxy-7-deazaguanine synthase: queE (E2H98_16015).
7) 7-Carboxy-7-carbaguanine => 7-Cyano-7-carbaguanine. 2 ATP + Ammonia + 7-Carboxy-7-carbaguanine <=> 2 AMP + 2 Diphosphate + 7-Cyano-7-carbaguanine (R09978, EC 6.3.4.20). Catalysed by 7-cyano-7-deazaguanine synthase: queC (E2H98_16020).
8) 7-Cyano-7-carbaguanine => 7-Aminomethyl-7-carbaguanine. 7-Aminomethyl-7-carbaguanine + 2 NADP+ <=> 7-Cyano-7-carbaguanine + 2 NADPH + 2 H+ (R07605, EC 1.7.1.13). Catalysed by 7-cyano-7-deazaguanine reductase: queF (E2H98_04150).

Reaction sequence 3 (genes listed for only part of it):
1) GTP => (8S)-3',8-Cyclo-7,8-dihydroguanosine 5'-triphosphate. GTP + S-Adenosyl-L-methionine + Reduced acceptor <=> (8S)-3',8-Cyclo-7,8-dihydroguanosine 5'-triphosphate + 5'-Deoxyadenosine + L-Methionine + Acceptor (R09394, EC 4.1.99.22). Catalysed by GTP 3',8-cyclase: moaA (E2H98_15245).
2) (8S)-3',8-Cyclo-7,8-dihydroguanosine 5'-triphosphate => Precursor Z. Reaction R11372. No gene is listed for this step.
3) Precursor Z => Molybdopterin. Precursor Z + 2 Thiocarboxy-[sulfur-carrier protein] <=> Molybdopterin + 2 Sulfur-carrier protein (R09395, EC 2.8.1.12). Catalysed by molybdopterin synthase catalytic subunit: E2H98_01220.
4) Molybdopterin => Adenylated molybdopterin. ATP + Molybdopterin <=> Diphosphate + Adenylated molybdopterin (R09726, EC 2.7.7.75). Catalysed by molybdopterin adenylyltransferase: E2H98_15260; molybdopterin adenylyltransferase: E2H98_17645.
5) Adenylated molybdopterin => Molybdoenzyme molybdenum cofactor. Adenylated molybdopterin + Molybdate <=> Molybdoenzyme molybdenum cofactor + AMP + H2O (R09735, EC 2.10.1.1). Catalysed by molybdopterin molybdotransferase: E2H98_15250.

Further reactions:
- GTP => 2,5-Diamino-6-(5-phospho-D-ribosylamino)pyrimidin-4(3H)-one. GTP + 4 H2O <=> Formate + 2,5-Diamino-6-(5-phospho-D-ribosylamino)pyrimidin-4(3H)-one + 2 Orthophosphate (R00425, EC 3.5.4.25). Catalysed by GTP cyclohydrolase II: ribA (E2H98_13650); 3,4-dihydroxy 2-butanone 4-phosphate synthase / GTP cyclohydrolase II: ribB (E2H98_05305).
- 7,8-Dihydroneopterin => 7,8-Dihydroxanthopterin. 7,8-Dihydroneopterin + Oxygen <=> 7,8-Dihydroxanthopterin + Formate + Glycolaldehyde (R11037, EC 1.13.11.81). Catalysed by 7,8-dihydroneopterin aldolase/epimerase/oxygenase: folB.
- 7,8-Dihydroneopterin <=> 7,8-Dihydromonapterin (R11073, EC 5.1.99.8). Catalysed by 7,8-dihydroneopterin aldolase/epimerase/oxygenase: folB.
- 7,8-Dihydromonapterin => 5,6,7,8-Tetrahydromonapterin. 5,6,7,8-Tetrahydromonapterin + NADP+ <=> 7,8-Dihydromonapterin + NADPH + H+ (R11019, EC 1.5.1.50). Catalysed by dihydromonapterin reductase / dihydrofolate reductase: E2H98_07050.
- Dihydrofolate <=> Folate. Dihydrofolate + NAD+ <=> Folate + NADH + H+ (R02235, EC 1.5.1.3). Catalysed by dihydrofolate reductase: folA.
- Folate => Tetrahydrofolate. Tetrahydrofolate + 2 NAD+ <=> Folate + 2 NADH + 2 H+ (R00937, EC 1.5.1.3). Catalysed by dihydrofolate reductase: folA.
- Tetrahydrofolate <=> THF-L-glutamate. ATP + Tetrahydrofolate + L-Glutamate <=> ADP + Orthophosphate + THF-L-glutamate (R00942, EC 6.3.2.17). Catalysed by dihydrofolate synthase / folylpolyglutamate synthase: E2H98_02125.
- Folate => Tetrahydrofolate. Tetrahydrofolate + 2 NADP+ <=> Folate + 2 NADPH + 2 H+ (R00940, EC 1.5.1.3). Catalysed by dihydrofolate reductase: folA.
- Dihydrofolate <=> Folate. Dihydrofolate + NADP+ <=> Folate + NADPH + H+ (R02236, EC 1.5.1.3). Catalysed by dihydrofolate reductase: folA.
- Tetrahydrobiopterin => 4a-Hydroxytetrahydrobiopterin. L-Phenylalanine + Tetrahydrobiopterin + Oxygen <=> L-Tyrosine + 4a-Hydroxytetrahydrobiopterin (R07211, EC 1.14.16.1). Catalysed by phenylalanine-4-hydroxylase: E2H98_04275.
- 4a-Hydroxytetrahydrobiopterin => Dihydrobiopterin. 4a-Hydroxytetrahydrobiopterin <=> Dihydrobiopterin + H2O (R04734, EC 4.2.1.96). Catalysed by 4a-hydroxytetrahydrobiopterin dehydratase: E2H98_12910.
- 7,8-Dihydrobiopterin => Tetrahydrobiopterin. Tetrahydrobiopterin + NADP+ <=> 7,8-Dihydrobiopterin + NADPH + H+ (R11765, EC 1.5.1.3). Catalysed by dihydrofolate reductase: folA.
- Molybdoenzyme molybdenum cofactor => Guanylyl molybdenum cofactor. Molybdoenzyme molybdenum cofactor + GTP <=> Guanylyl molybdenum cofactor + Diphosphate (R11581, EC 2.7.7.77). Catalysed by molybdenum cofactor guanylyltransferase: E2H98_15255.
- Molybdoenzyme molybdenum cofactor => Cytidylyl molybdenum cofactor. Molybdoenzyme molybdenum cofactor + CTP <=> Cytidylyl molybdenum cofactor + Diphosphate (R11582, EC 2.7.7.76). Catalysed by molybdenum cofactor cytidylyltransferase: E2H98_08765.
- Chorismate => 4-Amino-4-deoxychorismate. Chorismate + L-Glutamine <=> 4-Amino-4-deoxychorismate + L-Glutamate (R01716, EC 2.6.1.85). Catalysed by para-aminobenzoate synthetase component II: E2H98_05125; para-aminobenzoate synthetase component I: pabB (E2H98_00530).
- 4-Amino-4-deoxychorismate => 4-Aminobenzoate. 4-Amino-4-deoxychorismate <=> 4-Aminobenzoate + Pyruvate (R05553, EC 4.1.3.38). Catalysed by 4-amino-4-deoxychorismate lyase: pabC (E2H98_18055).
- THF-polyglutamate <=> THF-polyglutamate. ATP + THF-polyglutamate(n) + L-Glutamate <=> ADP + Orthophosphate + THF-polyglutamate(n+1) (R04241, EC 6.3.2.17). Catalysed by dihydrofolate synthase / folylpolyglutamate synthase: E2H98_02125.

The pathway described above: Folate biosynthesis - Permianibacter aggregans
KEGG pathway pagr00790
Class: Metabolism > Metabolism of cofactors and vitamins

Modules complete in this genome:
- Tetrahydrofolate biosynthesis, GTP => THF (M00126)
